Fatty acid beta-oxidation in Brevibacillus borstelensis AK1

Class: Lipid metabolism. Proteins placed by automatic annotation (unreviewed entries).

Member: 3-hydroxyacyl-CoA dehydrogenase (EC 1.1.1.35). Genes: I532_21915 (M8D2W1)
  a (3S)-3-hydroxyacyl-CoA + NAD(+) = a 3-oxoacyl-CoA + NADH + H(+) [RHEA:22432]
